MapMan bin: Protein homeostasis > proteolysis > metallopeptidase activities > M48 families > zinc metalloprotease (OMA1)
Species: Tripterygium wilfordii
Database: MapMan bin assignment (PLAZA 5.0)
Identifier: 19.4.5.5.3
Parent bin: Protein homeostasis > proteolysis > metallopeptidase activities > M48 families

Genes assigned to this bin (1):
- TWI23G0697
